A KEGG organism pathway
Organism: Cytobacillus gottheilii (Prokaryotes > Bacteria > Bacilli > Cytobacillus)
Projected from a reference pathway through KEGG orthologs, so not all of it need apply to this organism.
Only part of this genome's gene assignments is listed here.

Reactions:
Penicillin => Penicilloic acid. Penicillin + H2O <=> Penicilloic acid (R06363, EC 3.5.2.6). Catalysed by beta-lactamase class A: J1899_01755.

Name of this pathway: Penicillin and cephalosporin biosynthesis - Cytobacillus gottheilii
KEGG pathway cgot00311
Class: Metabolism > Biosynthesis of other secondary metabolites

Penicillins (Penams) and cephalosporins (cephems) are beta-lactam antibiotics containing 6-aminopenicillanate (6-APA) and 7-aminocephalosporanate (7-ACA) nuclei, respectively. 6-APA and 7-ACA are key intermediates for a variety of semisynthetic penicillin and cephalosporin derivatives. Penicillins are produced only by fungi, while cephalosporins (including cephamycins) are produced by fungi and bacteria. Both antibiotics are synthesized from L-2-aminoadipate, L-cysteine and L-valine through a common pathway. It starts with the condensation of these three amino acids by the non-ribosomal peptide synthetase to form the tripeptide delta-(L-2-aminoadipyl)-L-cysteinyl-D-valine (ACV). The linear ACV tripeptide is then converted to bicyclic isopenicillin N by isopenicillin N synthase, in which the beta-lactam ring is formed. Isopenicillin N is the branch point of penicillin and cephalosporin pathways.
